Organism: Pseudovirgaria hyperparasitica. Proteins placed by automatic annotation (unreviewed entries).

Sub-pathway: 5-aminolevulinate from glycine
Step 1 of 1: 5-aminolevulinate synthase (EC 2.3.1.37). Genes: EJ05DRAFT_441750 (A0A6A6VZ66)
  succinyl-CoA + glycine + H(+) = 5-aminolevulinate + CO2 + CoA [RHEA:12921]

Sub-pathway: coproporphyrinogen-III from 5-aminolevulinate
Step 1 of 4: porphobilinogen synthase (EC 4.2.1.24). Genes: EJ05DRAFT_450894 (A0A6A6WE24)
  2 5-aminolevulinate = porphobilinogen + 2 H2O + H(+) [RHEA:24064]
Step 4 of 4: uroporphyrinogen decarboxylase (EC 4.1.1.37). Genes: EJ05DRAFT_153747 (A0A6A6VWT7)
  uroporphyrinogen III + 4 H(+) = coproporphyrinogen III + 4 CO2 [RHEA:19865]
  uroporphyrinogen I + 4 H(+) = coproporphyrinogen I + 4 CO2 [RHEA:31239]

Sub-pathway: protoporphyrin-IX from protoporphyrinogen-IX
Step 1 of 1: protoporphyrinogen oxidase (EC 1.3.3.4). Genes: EJ05DRAFT_480120 (A0A6A6VV85)
  protoporphyrinogen IX + 3 O2 = protoporphyrin IX + 3 H2O2 [RHEA:25576]

Not placed at a step:
Other members. Genes: EJ05DRAFT_170041 (A0A6A6VST0), EJ05DRAFT_125462 (A0A6A6VZ84), EJ05DRAFT_433078 (A0A6A6WL24)

Pathway: protoporphyrin-IX biosynthesis (porphyrin-containing compound metabolism) in Pseudovirgaria hyperparasitica.
